MapMan bin: Cell cycle organisation > DNA replication > maturation > ribonuclease H2 complex > subunit C
Species: Glycine max
Database: MapMan bin assignment (PLAZA 5.0)
Identifier: 13.2.4.1.3
Parent bin: Cell cycle organisation > DNA replication > maturation > ribonuclease H2 complex

Genes assigned to this bin (1):
- LOC100500515 (uncharacterized LOC100500515)
